L-threonine biosynthesis in Halarchaeum rubridurum

Class: Amino-acid biosynthesis. Proteins placed by automatic annotation (unreviewed entries).

Sub-pathway: L-threonine from L-aspartate
Step 1 of 5: aspartate kinase (EC 2.7.2.4). Genes: GCM10009017_27520 (A0A830G4Z2)
  L-aspartate + ATP = 4-phospho-L-aspartate + ADP [RHEA:23776]
Step 4 of 5: homoserine kinase (EC 2.7.1.39). Genes: thrB (GCM10009017_01660, A0A830FSM3)
  L-homoserine + ATP = O-phospho-L-homoserine + ADP + H(+) [RHEA:13985]
Step 5 of 5: threonine synthase (EC 4.2.3.1). Genes: GCM10009017_25780 (A0A830G3V6)
  O-phospho-L-homoserine + H2O = L-threonine + phosphate [RHEA:10840]

Not placed at a step:
Other members. Genes: GCM10009017_19850 (A0A830G0S0)
